Fructose and mannose metabolism in unclassified Muribaculaceae (metagenomic species pangenome msp_0862)
Subsystem of Gut microbiome atlas model msp_0862, a genome-scale metabolic model of unclassified Muribaculaceae (metagenomic species pangenome msp_0862). It holds 10 reactions.
The model file names no subsystems; reactions are grouped by the subsystem or pathway that their identifiers have in BiGG, VMH, KEGG or MetaCyc, so a group may be only a fragment of its pathway.

1. alpha-D-Glucose:NADP+ 1-oxidoreductase, EC 1.1.1.21
   NADPH + D-Glucose + H+ -> NADP + Sorbitol  (cytosol)

2. D-Mannose 6-phosphate 1,6-phosphomutase, EC 5.4.2.8
   D-mannose-6-phosphate <-> D-Mannose1-phosphate  (cytosol)

3. GTP:alpha-D-mannose-1-phosphate guanylyltransferase, EC 2.7.7.13
   GTP + D-Mannose1-phosphate <-> PPi + GDP-mannose  (cytosol)

4. GDPmannose 4,6-hydro-lyase, EC 4.2.1.47
   GDP-mannose -> H2O + GDP-4-dehydro-D-rhamnose  (cytosol)

5. GDP-L-fucose:NADP+ 4-oxidoreductase (3,5-epimerizing), EC 1.1.1.271
   NADPH + H+ + GDP-4-dehydro-D-rhamnose -> NADP + GDP-L-fucose  (cytosol)

6. L-Rhamnose ketol-isomerase, EC 5.3.1.14
   L-Rhamnose <-> L-Rhamnulose  (cytosol)

7. ATP:L-rhamnulose 1-phosphotransferase, EC 2.7.1.5
   ATP + L-Rhamnulose <-> ADP + L-Rhamnulose 1-phosphate  (cytosol)

8. L-Rhamnulose-1-phosphate lactaldehyde-lyase, EC 4.1.2.19
   L-Rhamnulose 1-phosphate <-> Glycerone-phosphate + L-Lactaldehyde  (cytosol)

9. D-Fructose 1-phosphate D-glyceraldehyde-3-phosphate-lyase, EC 4.1.2.13
   D-fructose-1-phosphate -> Glycerone-phosphate + D-Glyceraldehyde  (cytosol)

10. L-Fucose ketol-isomerase, EC 5.3.1.25
   L-Fucose <-> L-Fuculose  (cytosol)